L-methionine biosynthesis via de novo pathway in Natranaerobius thermophilus JW/NM-WN-LF

Class: Amino-acid biosynthesis. Proteins placed by automatic annotation (unreviewed entries).

Sub-pathway: L-homoserine from L-aspartate
Step 1 of 3: aspartate kinase (EC 2.7.2.4). Genes: Nther_1458 (B2A3B1)
  L-aspartate + ATP = 4-phospho-L-aspartate + ADP [RHEA:23776]
Step 2 of 3: aspartate-semialdehyde dehydrogenase (EC 1.2.1.11). Genes: asd (Nther_1273, B2A251), asd (Nther_0670, B2A769)
  L-aspartate 4-semialdehyde + phosphate + NADP(+) = 4-phospho-L-aspartate + NADPH + H(+) [RHEA:24284]
Step 3 of 3: homoserine dehydrogenase (EC 1.1.1.3). Genes: Nther_0669 (B2A768)
  L-homoserine + NADP(+) = L-aspartate 4-semialdehyde + NADPH + H(+) [RHEA:15761]

Sub-pathway: L-methionine from L-homocysteine (MetH route)
Step 1 of 1: methionine synthase (EC 2.1.1.13). Genes: Nther_0682 (B2A781)
  (6S)-5-methyl-5,6,7,8-tetrahydrofolate + L-homocysteine = (6S)-5,6,7,8-tetrahydrofolate + L-methionine [RHEA:11172]
